Glycerol degradation via glycerol kinase pathway in Levilactobacillus hammesii DSM 16381

Class: Polyol metabolism. Proteins placed by automatic annotation (unreviewed entries).

Sub-pathway: sn-glycerol 3-phosphate from glycerol
Step 1 of 1: glycerol kinase (EC 2.7.1.30). Genes: glpK (FD28_GL002000, A0A0R1URU1), glpK (FD28_GL000444, A0A0R1USA7)
  glycerol + ATP = sn-glycerol 3-phosphate + ADP + H(+) [RHEA:21644]
